One subsystem of Path2Models BMID000000141690, a genome-scale metabolic model of Photorhabdus luminescens subsp. laumondii (strain TT01): 12 reactions and 3 genes.
The model assigns no subsystems; reactions are grouped by the KEGG pathway of their KEGG reaction, so a group may be only a fragment of its pathway. Arrows are two-way because the pipeline did not curate directions.

1. carotenoid beta-end group lyase (decyclizing), EC 5.5.1.19
   all-trans-beta-carotene ⇌ gamma-carotene  (intracellular)
   Genes: plu4341

2. carotenoid beta-end group lyase (decyclizing), EC 5.5.1.19
   lycopene ⇌ gamma-carotene  (intracellular)
   Genes: plu4341

3. carotenoid beta-end group lyase (decyclizing), EC 5.5.1.-, 5.5.1.19
   delta-carotene ⇌ alpha-carotene  (intracellular)
   Genes: plu4341

4. Geranylgeranyl-diphosphate:geranylgeranyl-diphosphate geranylgeranyltransferase, EC 2.5.1.32, 2.5.1.99
   2 Geranylgeranyl diphosphate ⇌ diphosphate(3-) + (1R,2R,3R)-prephytoene diphosphate  (intracellular)
   Genes: plu4343

5. prephytoene diphosphate:geranylgeranyl-diphosphate geranylgeranyltransferase, EC 2.5.1.32
   diphosphate(3-) + 15-cis-phytoene ⇌ (1R,2R,3R)-prephytoene diphosphate  (intracellular)
   Genes: plu4343

6. prephytoene diphosphate:geranylgeranyl-diphosphate geranylgeranyltransferase, EC 2.5.1.32, 2.5.1.99
   diphosphate(3-) + all-trans-phytoene ⇌ (1R,2R,3R)-prephytoene diphosphate  (intracellular)
   Genes: plu4343

7. carotenoid beta-end group lyase (decyclizing), EC 5.5.1.19
   beta-zeacarotene ⇌ 7,8-Dihydro-beta-carotene  (intracellular)
   Genes: plu4341

8. carotenoid beta-end group lyase (decyclizing), EC 5.5.1.-, 5.5.1.19
   neurosporene ⇌ beta-zeacarotene  (intracellular)
   Genes: plu4341

9. 15-cis-phytoene:acceptor oxidoreductase, EC 1.3.99.-, 1.3.99.28, 1.3.99.29, 1.3.99.30, 1.3.99.31
   15-cis-phytoene + an oxidized electron acceptor ⇌ all-trans-phytofluene + AH2  (intracellular)
   Genes: plu4342

10. 15-cis-phytoene:acceptor oxidoreductase, EC 1.3.5.5, 1.3.99.-, 1.3.99.28, 1.3.99.29, 1.3.99.30, 1.3.99.31
   all-trans-zeta-carotene + AH2 ⇌ all-trans-phytofluene + an oxidized electron acceptor  (intracellular)
   Genes: plu4342

11. Neurosporene, hydrogen-donor:oxygen oxidoreductase, EC 1.3.5.6, 1.3.99.26, 1.3.99.30, 1.3.99.31
   2 H2O + lycopene + an oxidized electron acceptor ⇌ AH2 + dioxygen + neurosporene  (intracellular)
   Genes: plu4342

12. zeta-Carotene, hydrogen-donor:oxygen oxidoreductase, EC 1.3.5.6, 1.3.99.26, 1.3.99.28, 1.3.99.30, 1.3.99.31
   2 H2O + an oxidized electron acceptor + neurosporene ⇌ all-trans-zeta-carotene + AH2 + dioxygen  (intracellular)
   Genes: plu4342

Subsystem: Carotenoid biosynthesis